Pyrroloquinoline quinone biosynthesis in Methylocaldum marinum

Class: Cofactor biosynthesis. Proteins placed by automatic annotation (unreviewed entries).

Member: pyrroloquinoline-quinone synthase (EC 1.3.3.11). Genes: pqqC (sS8_2217, A0A250KWL8)
  6-(2-amino-2-carboxyethyl)-7,8-dioxo-1,2,3,4,7,8-hexahydroquinoline-2,4-dicarboxylate + 3 O2 = pyrroloquinoline quinone + 2 H2O2 + 2 H2O + H(+) [RHEA:10692]
Member: PqqA peptide cyclase (EC 1.21.98.4). Genes: pqqE (sS8_2219, A0A250KT93)
  [PQQ precursor protein] + S-adenosyl-L-methionine = E-Y cross-linked-[PQQ precursor protein] + 5'-deoxyadenosine + L-methionine + H(+) [RHEA:56836]
Other members. Genes: sS8_2218 (A0A250KR91), pqqB (sS8_2216, A0A250KRA7)
